Glycine biosynthesis in Microbacterium trichothecenolyticum

Class: Amino-acid biosynthesis. Proteins placed by automatic annotation (unreviewed entries).

Sub-pathway: glycine from L-serine
Step 1 of 1: glycine hydroxymethyltransferase (EC 2.1.2.1). Genes: glyA1 (RS82_03021, A0A0M2HAN8)
  (6R)-5,10-methylene-5,6,7,8-tetrahydrofolate + glycine + H2O = (6S)-5,6,7,8-tetrahydrofolate + L-serine [RHEA:15481]
